Clusters of the STRING functional association network
Organism: Cryptococcus deuterogattii R265
Each line gives the genes, then the name.

CNBG_0422, CNBG_1843, CNBG_3023, CNBG_3550, CNBG_1969 -> Synthesis of active ubiquitin: roles of E1 and E2 enzymes, and Ubiquitin-activating enzyme, SCCH domain
CNBG_4334, CNBG_0271, CNBG_1661, CNBG_5296, CNBG_9007 -> Free ubiquitin chain polymerization, and E3 ubiquitin-protein ligase Rad18
CNBG_0197, CNBG_4925, CNBG_2724, CNBG_2854, CNBG_3684 -> Topoisomerase, and SUMOylation of nuclear envelope proteins
CNBG_2068, CNBG_2230, CNBG_2905, CNBG_5582, CNBG_5671 -> Forkhead associated domain, and Regulator of chromosome condensation (RCC1) repeat
CNBG_0935, CNBG_0817, CNBG_2632, CNBG_5316, CNBG_5356 -> Domain Homologous to E6-AP Carboxyl Terminus with, and RQC complex
CNBG_0633, CNBG_0317, CNBG_1388, CNBG_0852, CNBG_1888, CNBG_0987, CNBG_2085, CNBG_2433, CNBG_2478, CNBG_2445, CNBG_2673, CNBG_2082, CNBG_2920, CNBG_3480, CNBG_2867, CNBG_4212, CNBG_3237, CNBG_4408, CNBG_4500, CNBG_4061, CNBG_5070, CNBG_5558, CNBG_5645, CNBG_5705, CNBG_5072, CNBG_5717, CNBG_5800, CNBG_1109, CNBG_1419, CNBG_2874, CNBG_3159, CNBG_5019, CNBG_5959, CNBG_1236, CNBG_1541, CNBG_1771, CNBG_1846, CNBG_2411, CNBG_2601, CNBG_3691, CNBG_4921, CNBG_5701, CNBG_9559, CNBG_9558, CNBG_9672 -> Neddylation, and SCF ubiquitin ligase complex
CNBG_0987, CNBG_2085, CNBG_2478, CNBG_2673, CNBG_2082, CNBG_3480, CNBG_3237, CNBG_4408, CNBG_4500, CNBG_4061, CNBG_5070, CNBG_5705, CNBG_5072, CNBG_5717, CNBG_5800, CNBG_1109, CNBG_3159, CNBG_5019, CNBG_5959, CNBG_1236, CNBG_1771, CNBG_2601, CNBG_3691, CNBG_4921, CNBG_9559, CNBG_9558 -> Mixed, incl. SCF ubiquitin ligase complex, and Protein neddylation
CNBG_0987, CNBG_2085, CNBG_2478, CNBG_2082, CNBG_3480, CNBG_3237, CNBG_5070, CNBG_5705, CNBG_5072, CNBG_5717, CNBG_5800, CNBG_1109, CNBG_3159, CNBG_5959, CNBG_1236, CNBG_1771, CNBG_2601, CNBG_4921, CNBG_9559, CNBG_9558 -> SCF ubiquitin ligase complex, and Protein neddylation
CNBG_0987, CNBG_2478, CNBG_3480, CNBG_3237, CNBG_5070, CNBG_5705, CNBG_5072, CNBG_5717, CNBG_1109, CNBG_3159, CNBG_5959, CNBG_1236, CNBG_1771, CNBG_4921, CNBG_9559 -> Mixed, incl. Protein neddylation, and Nuclear SCF ubiquitin ligase complex
CNBG_5070, CNBG_5705, CNBG_1109, CNBG_1236, CNBG_1771 -> Nuclear SCF ubiquitin ligase complex, and SKP1 component, POZ domain
CNBG_0987, CNBG_2478, CNBG_3480, CNBG_3237, CNBG_5959, CNBG_4921 -> Protein neddylation
CNBG_0633, CNBG_0317, CNBG_1388, CNBG_1888, CNBG_2433, CNBG_2445, CNBG_2920, CNBG_2867, CNBG_4212, CNBG_5558, CNBG_5645, CNBG_1419, CNBG_2874, CNBG_1541, CNBG_1846, CNBG_2411, CNBG_5701, CNBG_9672 -> Cul4-RING E3 ubiquitin ligase complex, and COP9 signalosome
CNBG_0633, CNBG_0317, CNBG_1888, CNBG_2433, CNBG_2445, CNBG_2867, CNBG_4212, CNBG_5645, CNBG_2874, CNBG_1541, CNBG_2411, CNBG_5701, CNBG_9672 -> COP9 signalosome, and Cul4-RING E3 ubiquitin ligase complex
CNBG_0633, CNBG_1888, CNBG_2433, CNBG_2867, CNBG_4212, CNBG_5645, CNBG_9672 -> COP9 signalosome
CNBG_0235, CNBG_0508, CNBG_0615, CNBG_1073, CNBG_0880, CNBG_0342, CNBG_1453, CNBG_0492, CNBG_1678, CNBG_1520, CNBG_2473, CNBG_1587, CNBG_2733, CNBG_1752, CNBG_3078, CNBG_2990, CNBG_3388, CNBG_3493, CNBG_3535, CNBG_4132, CNBG_3147, CNBG_3754, CNBG_4860, CNBG_5095, CNBG_5458, CNBG_5380, CNBG_5653, CNBG_5695, CNBG_5831, CNBG_5407, CNBG_5527, CNBG_5562, CNBG_0124, CNBG_0569, CNBG_0654, CNBG_0904, CNBG_0989, CNBG_0994, CNBG_1534, CNBG_1774, CNBG_3279, CNBG_5469, CNBG_6114, CNBG_0776, CNBG_1021, CNBG_1311, CNBG_3116, CNBG_3975, CNBG_4105, CNBG_3845, CNBG_4386, CNBG_4881, CNBG_9130 -> Proteasome, and Proteasome assembly
CNBG_0235, CNBG_0508, CNBG_0615, CNBG_1073, CNBG_0880, CNBG_0342, CNBG_1453, CNBG_0492, CNBG_1678, CNBG_1520, CNBG_2473, CNBG_1587, CNBG_2733, CNBG_1752, CNBG_3078, CNBG_2990, CNBG_3388, CNBG_3535, CNBG_3147, CNBG_3754, CNBG_4860, CNBG_5095, CNBG_5458, CNBG_5380, CNBG_5653, CNBG_5695, CNBG_5831, CNBG_5407, CNBG_5527, CNBG_5562, CNBG_0124, CNBG_0569, CNBG_0654, CNBG_0904, CNBG_0989, CNBG_0994, CNBG_1534, CNBG_1774, CNBG_3279, CNBG_5469, CNBG_6114, CNBG_0776, CNBG_3116, CNBG_4105, CNBG_3845, CNBG_4386, CNBG_4881, CNBG_9130 -> Proteasome, and Proteasome assembly
CNBG_0235, CNBG_0508, CNBG_0615, CNBG_1073, CNBG_0342, CNBG_1453, CNBG_0492, CNBG_1678, CNBG_1520, CNBG_2473, CNBG_1587, CNBG_1752, CNBG_3078, CNBG_2990, CNBG_3388, CNBG_3535, CNBG_3754, CNBG_4860, CNBG_5095, CNBG_5458, CNBG_5380, CNBG_5695, CNBG_5831, CNBG_5407, CNBG_5527, CNBG_5562, CNBG_0124, CNBG_0569, CNBG_0654, CNBG_0904, CNBG_0989, CNBG_1534, CNBG_1774, CNBG_5469, CNBG_6114, CNBG_0776, CNBG_4105, CNBG_3845, CNBG_4386, CNBG_4881, CNBG_9130 -> Cross-presentation of soluble exogenous antigens (endosomes)
CNBG_0508, CNBG_0615, CNBG_1073, CNBG_0342, CNBG_0492, CNBG_1678, CNBG_1520, CNBG_2473, CNBG_1587, CNBG_1752, CNBG_2990, CNBG_3388, CNBG_3535, CNBG_3754, CNBG_4860, CNBG_5095, CNBG_5458, CNBG_5380, CNBG_5695, CNBG_5831, CNBG_5407, CNBG_5527, CNBG_5562, CNBG_0124, CNBG_0569, CNBG_0654, CNBG_0989, CNBG_1534, CNBG_1774, CNBG_5469, CNBG_0776, CNBG_4105, CNBG_3845, CNBG_4386, CNBG_4881, CNBG_9130 -> Proteasome complex
CNBG_0508, CNBG_0615, CNBG_1073, CNBG_0342, CNBG_0492, CNBG_1678, CNBG_1520, CNBG_2473, CNBG_1752, CNBG_2990, CNBG_3388, CNBG_3535, CNBG_3754, CNBG_4860, CNBG_5095, CNBG_5458, CNBG_5380, CNBG_5695, CNBG_5831, CNBG_5407, CNBG_5527, CNBG_5562, CNBG_0124, CNBG_0654, CNBG_0989, CNBG_1534, CNBG_1774, CNBG_5469, CNBG_4386, CNBG_4881, CNBG_9130 -> Proteasome complex
CNBG_0508, CNBG_1073, CNBG_0342, CNBG_0492, CNBG_2473, CNBG_3535, CNBG_3754, CNBG_4860, CNBG_5095, CNBG_5458, CNBG_5380, CNBG_5831, CNBG_5527, CNBG_5562, CNBG_0124, CNBG_0654, CNBG_0989, CNBG_4386, CNBG_4881, CNBG_9130 -> Proteasome accessory complex
CNBG_0508, CNBG_1073, CNBG_0342, CNBG_0492, CNBG_3754, CNBG_4860, CNBG_5095, CNBG_5458, CNBG_5380, CNBG_5527, CNBG_0989, CNBG_4386, CNBG_4881, CNBG_9130 -> Proteasome accessory complex
CNBG_1073, CNBG_0342, CNBG_0492, CNBG_3754, CNBG_4860, CNBG_5458, CNBG_5527, CNBG_4386 -> Proteasome regulatory particle, lid subcomplex, and Proteasome subunit A N-terminal signature  Add an annotation
CNBG_0615, CNBG_1678, CNBG_1520, CNBG_2990, CNBG_3388, CNBG_5695, CNBG_5407, CNBG_1534, CNBG_5469 -> Proteasome subunit
CNBG_0298, CNBG_0115, CNBG_0603, CNBG_0848, CNBG_0853, CNBG_0898, CNBG_0950, CNBG_0387, CNBG_1725, CNBG_1800, CNBG_1247, CNBG_1472, CNBG_2815, CNBG_2910, CNBG_2237, CNBG_3982, CNBG_3605, CNBG_2922, CNBG_4162, CNBG_3087, CNBG_3789, CNBG_4735, CNBG_4522, CNBG_5202, CNBG_5327, CNBG_5477, CNBG_6117, CNBG_0314, CNBG_0624, CNBG_0844, CNBG_1124, CNBG_1249, CNBG_1664, CNBG_1854, CNBG_2394, CNBG_2509, CNBG_5659, CNBG_5919, CNBG_0166, CNBG_0251, CNBG_0711, CNBG_0736, CNBG_1006, CNBG_1366, CNBG_1376, CNBG_1791, CNBG_2401, CNBG_2436, CNBG_2646, CNBG_2896, CNBG_3036, CNBG_4190, CNBG_3805, CNBG_3960, CNBG_4961, CNBG_5121, CNBG_5301, CNBG_9574, CNBG_9364, CNBG_9214 -> Mixed, incl. Sister chromatid segregation, and Anaphase-promoting complex
CNBG_0298, CNBG_0115, CNBG_0848, CNBG_0853, CNBG_0898, CNBG_0950, CNBG_0387, CNBG_1725, CNBG_1800, CNBG_1247, CNBG_1472, CNBG_2815, CNBG_2910, CNBG_2237, CNBG_3982, CNBG_3605, CNBG_2922, CNBG_4522, CNBG_5202, CNBG_5327, CNBG_5477, CNBG_0314, CNBG_0624, CNBG_1854, CNBG_2394, CNBG_5659, CNBG_0251, CNBG_1791, CNBG_2401, CNBG_2896, CNBG_3036, CNBG_3805, CNBG_3960, CNBG_4961, CNBG_5121, CNBG_5301, CNBG_9574, CNBG_9364, CNBG_9214 -> Mixed, incl. Anaphase-promoting complex, and Kinesin motor, catalytic domain. ATPase.
CNBG_0298, CNBG_0848, CNBG_0853, CNBG_0898, CNBG_0950, CNBG_1725, CNBG_1800, CNBG_1472, CNBG_2815, CNBG_2910, CNBG_3982, CNBG_3605, CNBG_2922, CNBG_5327, CNBG_0624, CNBG_1854, CNBG_2394, CNBG_5659, CNBG_0251, CNBG_2401, CNBG_2896, CNBG_3805, CNBG_4961, CNBG_5301, CNBG_9574, CNBG_9364 -> Anaphase-promoting complex, and Histone-serine phosphorylation
CNBG_0848, CNBG_1725, CNBG_1800, CNBG_1472, CNBG_2815, CNBG_3982, CNBG_3605, CNBG_2922, CNBG_5327, CNBG_2394, CNBG_5659, CNBG_0251, CNBG_2401, CNBG_2896, CNBG_3805, CNBG_4961, CNBG_5301, CNBG_9574 -> Anaphase-promoting complex, and Inactivation of APC/C via direct inhibition of the APC/C complex
CNBG_0848, CNBG_1725, CNBG_1800, CNBG_1472, CNBG_2815, CNBG_3605, CNBG_5327, CNBG_0251, CNBG_2896, CNBG_4961, CNBG_5301 -> Anaphase-promoting complex
CNBG_1800, CNBG_1472, CNBG_2815, CNBG_5327, CNBG_4961, CNBG_5301 -> Protein K11-linked ubiquitination, and Positive regulation of mitotic sister chromatid separation
CNBG_3982, CNBG_2922, CNBG_5659, CNBG_2401, CNBG_3805 -> Inactivation of APC/C via direct inhibition of the APC/C complex, and The WD repeat Cdc20/Fizzy family
CNBG_0298, CNBG_0853, CNBG_0898, CNBG_0950, CNBG_2910, CNBG_9364 -> Mixed, incl. Chromosome passenger complex, and Regulation of inclusion body assembly
CNBG_0115, CNBG_0387, CNBG_1247, CNBG_2237, CNBG_4522, CNBG_5202, CNBG_5477, CNBG_0314, CNBG_1791, CNBG_3036, CNBG_3960, CNBG_5121, CNBG_9214 -> Kinesin motor, catalytic domain. ATPase., and Spindle midzone
CNBG_0387, CNBG_4522, CNBG_5202, CNBG_1791, CNBG_3036, CNBG_3960, CNBG_5121, CNBG_9214 -> Kinesin motor, catalytic domain. ATPase., and Meiotic spindle
CNBG_0603, CNBG_4162, CNBG_3087, CNBG_3789, CNBG_4735, CNBG_6117, CNBG_0844, CNBG_1124, CNBG_1249, CNBG_1664, CNBG_2509, CNBG_5919, CNBG_0166, CNBG_0711, CNBG_0736, CNBG_1006, CNBG_1366, CNBG_1376, CNBG_2436, CNBG_2646, CNBG_4190 -> SUMOylation of DNA damage response and repair proteins, and Condensin complex
CNBG_0603, CNBG_4162, CNBG_3087, CNBG_3789, CNBG_4735, CNBG_6117, CNBG_1124, CNBG_1249, CNBG_0166, CNBG_0736, CNBG_1006, CNBG_1376, CNBG_2436, CNBG_2646 -> Cohesin complex, and Condensin complex
CNBG_0603, CNBG_1124, CNBG_0166, CNBG_0736, CNBG_1376 -> Cohesin complex
CNBG_4162, CNBG_3087, CNBG_4735, CNBG_1249, CNBG_2436 -> Condensin complex
CNBG_0844, CNBG_2509, CNBG_5919, CNBG_0711, CNBG_4190 -> Smc5-Smc6 complex
CNBG_0308, CNBG_0350, CNBG_0800, CNBG_0307, CNBG_0532, CNBG_1845, CNBG_1322, CNBG_2503, CNBG_1667, CNBG_2575, CNBG_1832, CNBG_2292, CNBG_3250, CNBG_4022, CNBG_4052, CNBG_4283, CNBG_4302, CNBG_4632, CNBG_6153, CNBG_6163, CNBG_5552, CNBG_1909, CNBG_2039, CNBG_4674, CNBG_4739, CNBG_6109, CNBG_0931, CNBG_2866, CNBG_3046, GUF1, CNBG_5456, CNBG_5571, CNBG_9230 -> Mixed, incl. Protein kinase CK2 complex, and Ubiquitin carboxyl-terminal hydrolase
CNBG_0308, CNBG_0350, CNBG_0307, CNBG_0532, CNBG_1845, CNBG_1322, CNBG_2503, CNBG_1667, CNBG_2575, CNBG_1832, CNBG_4022, CNBG_4302, CNBG_6153, CNBG_6163, CNBG_5552, CNBG_1909, CNBG_2039, CNBG_4674, CNBG_6109, CNBG_2866, CNBG_3046, GUF1, CNBG_5456, CNBG_5571, CNBG_9230 -> Mixed, incl. Protein kinase CK2 complex, and Ubiquitin carboxyl-terminal hydrolase
